Organism: Postia placenta MAD-698-R-SB12. Proteins placed by automatic annotation (unreviewed entries).

Member: very-long-chain (3R)-3-hydroxyacyl-CoA dehydratase (EC 4.2.1.134). Genes: POSPLADRAFT_1132827 (A0A1X6NBT1)
  a very-long-chain (3R)-3-hydroxyacyl-CoA = a very-long-chain (2E)-enoyl-CoA + H2O [RHEA:45812]

Pathway: fatty acid biosynthesis (lipid metabolism) in Postia placenta MAD-698-R-SB12.
